A KEGG organism pathway
Organism: Mycobacterium gallinarum (Prokaryotes > Bacteria > Actinomycetota > Mycobacterium)
Derived from the reference map by orthology, which does not show that the pathway is active here.

Reactions:
  Daidzin => Daidzein. Daidzin + H2O <=> Daidzein + beta-D-Glucose (R13051, EC 3.2.1.21). Catalysed by beta-glucosidase: MGALJ_40670.
  Genistin => Genistein. Genistin + H2O <=> Genistein + beta-D-Glucose (R13052, EC 3.2.1.21). Catalysed by beta-glucosidase: MGALJ_40670.
  Isoquercitrin => Quercetin. Isoquercitrin + H2O <=> Quercetin + beta-D-Glucose (R13065, EC 3.2.1.21). Catalysed by beta-glucosidase: MGALJ_40670.
  Naringenin 7-O-beta-D-glucoside => Naringenin. Naringenin 7-O-beta-D-glucoside + H2O <=> Naringenin + beta-D-Glucose (R13081, EC 3.2.1.21). Catalysed by beta-glucosidase: MGALJ_40670.

Name of this pathway: Degradation of flavonoids - Mycobacterium gallinarum
KEGG pathway mgau00946
Class: Metabolism > Biosynthesis of other secondary metabolites

Flavonoids are polyphenolic compounds with the C6-C3-C6 skeleton structure. Natural flavonoids, including their O-glycoside and C-glycoside forms, are synthesized as plant secondary metabolites and thus ubiquitously found in foods of plant origin. Because of the potential health benefits of dietary flavonoids, there has been much interest in characterizing the involvement of gut microbiome and identifying key metabolites and their interactions. For example, equol metabolized from soy products is known to have estrogenic activity.
